Pathway: Pinene, camphor and geraniol degradation - Tritonibacter mobilis
KEGG pathway rmb00907
Organism: Tritonibacter mobilis (Prokaryotes > Bacteria > Alphaproteobacteria > Tritonibacter)
The steps and any description are KEGG's general ones. This genome's genes are matched to them by orthology.
Class: Metabolism > Metabolism of terpenoids and polyketides

## Reactions
- 3-Hydroxy-3-(4-methylpent-3-en-1-yl)glutaryl-CoA => 7-Methyl-3-oxo-6-octenoyl-CoA. 3-Hydroxy-3-(4-methylpent-3-en-1-yl)glutaryl-CoA <=> 7-Methyl-3-oxo-6-octenoyl-CoA + Acetate (R08090, EC 4.1.3.4). Catalysed by hydroxymethylglutaryl-CoA lyase: K529_009640, K529_018500.
- 7-Methyl-3-oxo-6-octenoyl-CoA => 5-Methylhex-4-enoyl-CoA. 7-Methyl-3-oxo-6-octenoyl-CoA + CoA <=> 5-Methylhex-4-enoyl-CoA + Acetyl-CoA (R08091, EC 2.3.1.16). Catalysed by acetyl-CoA acyltransferase: K529_001570.
- (2E)-5-Methylhexa-2,4-dienoyl-CoA => 3-Hydroxy-5-methylhex-4-enoyl-CoA. (2E)-5-Methylhexa-2,4-dienoyl-CoA + H2O <=> 3-Hydroxy-5-methylhex-4-enoyl-CoA (R08093, EC 4.2.1.17). Catalysed by 3-hydroxyacyl-CoA dehydrogenase / enoyl-CoA hydratase / 3-hydroxybutyryl-CoA epimerase: K529_005765.
- 3-Hydroxy-5-methylhex-4-enoyl-CoA => 5-Methyl-3-oxo-4-hexenoyl-CoA. 3-Hydroxy-5-methylhex-4-enoyl-CoA + NAD+ <=> 5-Methyl-3-oxo-4-hexenoyl-CoA + NADH + H+ (R08094, EC 1.1.1.35). Catalysed by 3-hydroxyacyl-CoA dehydrogenase / enoyl-CoA hydratase / 3-hydroxybutyryl-CoA epimerase: K529_005765.
- 5-Methyl-3-oxo-4-hexenoyl-CoA => 3-Methylcrotonyl-CoA. 5-Methyl-3-oxo-4-hexenoyl-CoA + CoA <=> 3-Methylcrotonyl-CoA + Acetyl-CoA (R08095, EC 2.3.1.16). Catalysed by acetyl-CoA acyltransferase: K529_001570.
- cis-2-Methyl-5-isopropylhexa-2,5-dienoyl-CoA => 3-Hydroxy-2,6-dimethyl-5-methylene-heptanoyl-CoA. cis-2-Methyl-5-isopropylhexa-2,5-dienoyl-CoA + H2O <=> 3-Hydroxy-2,6-dimethyl-5-methylene-heptanoyl-CoA (R06411, EC 4.2.1.17). Catalysed by 3-hydroxyacyl-CoA dehydrogenase / enoyl-CoA hydratase / 3-hydroxybutyryl-CoA epimerase: K529_005765.
- trans-2-Methyl-5-isopropylhexa-2,5-dienoyl-CoA => 3-Hydroxy-2,6-dimethyl-5-methylene-heptanoyl-CoA. trans-2-Methyl-5-isopropylhexa-2,5-dienoyl-CoA + H2O <=> 3-Hydroxy-2,6-dimethyl-5-methylene-heptanoyl-CoA (R06412, EC 4.2.1.17). Catalysed by 3-hydroxyacyl-CoA dehydrogenase / enoyl-CoA hydratase / 3-hydroxybutyryl-CoA epimerase: K529_005765.
